# Protein modification > phosphorylation > TKL protein kinase superfamily > G-Lectin protein kinase families > protein kinase (SD-2)

Organism: Eragrostis curvula
Source: MapMan bin assignment (PLAZA 5.0)

Genes assigned to this bin (10):
EJB05_20197, EJB05_46040, EJB05_51297, EJB05_32893, EJB05_06075, EJB05_32981, EJB05_44908, EJB05_06076, EJB05_46041, EJB05_35287

Identifier: 18.4.1.24.2
Parent bin: Protein modification > phosphorylation > TKL protein kinase superfamily > G-Lectin protein kinase families
